# RNA degradation - Pyrobaculum aerophilum
KEGG pathway pai03018
Organism: Pyrobaculum aerophilum (Prokaryotes > Archaea > Thermoproteota > Pyrobaculum)
Projected from a reference pathway through KEGG orthologs, so not all of it need apply to this organism.
Class: Genetic Information Processing > Folding, sorting and degradation

Genes
PAE1975: conserved protein (RNA polymerase related) [K07573]
PAE2208: conserved hypothetical protein [K03679]
PAE2206: 3' exoribonuclease family protein [K12589]
PAE2207: 3' exoribonuclease family protein [K11600]
PAE0812: enolase [K01689; EC 4.2.1.11]
PAE2117: thermosome (chaperonin) alpha subunit [K04077; EC 5.6.1.7]
PAE3273: thermosome (chaperonin) beta subunit [K04077; EC 5.6.1.7]
